AMP biosynthesis via de novo pathway in Helobdella robusta

Class: Purine metabolism. Proteins placed by automatic annotation (unreviewed entries).

Sub-pathway: AMP from IMP
Step 1 of 2: adenylosuccinate synthase (EC 6.3.4.4). Genes: 20217513 (T1G8W6)
  IMP + L-aspartate + GTP = N(6)-(1,2-dicarboxyethyl)-AMP + GDP + phosphate + 2 H(+) [RHEA:15753]
Step 2 of 2: adenylosuccinate lyase (EC 4.3.2.2). Genes: 20217837 (T1G9U1)
  (2S)-2-[5-amino-1-(5-phospho-beta-D-ribosyl)imidazole-4-carboxamido]succinate = 5-amino-1-(5-phospho-beta-D-ribosyl)imidazole-4-carboxamide + fumarate [RHEA:23920]
  N(6)-(1,2-dicarboxyethyl)-AMP = fumarate + AMP [RHEA:16853]
